Organism: Marinobacter confluentis. Proteins placed by automatic annotation (unreviewed entries).

Sub-pathway: (R)-lactate from methylglyoxal
Step 2 of 2: hydroxyacylglutathione hydrolase (EC 3.1.2.6). Genes: gloB (E5Q11_03510, A0A4Z1BWB3)
  an S-(2-hydroxyacyl)glutathione + H2O = a 2-hydroxy carboxylate + glutathione + H(+) [RHEA:21864]

Not placed at a step:
Other members. Genes: gloA (E5Q11_08760, A0A4Z1C046)

Pathway: methylglyoxal degradation (secondary metabolite metabolism) in Marinobacter confluentis.
